S-adenosyl-L-methionine biosynthesis in Duganella phyllosphaerae

Class: Amino-acid biosynthesis. Proteins placed by automatic annotation (unreviewed entries).

Sub-pathway: S-adenosyl-L-methionine from L-methionine
Step 1 of 1: methionine adenosyltransferase (EC 2.5.1.6). Genes: metK (DUPY_08220, A0A1E7X5U1)
  L-methionine + ATP + H2O = S-adenosyl-L-methionine + phosphate + diphosphate [RHEA:21080]
